A KEGG organism pathway
Organism: Odobenus rosmarus divergens (Pacific walrus) (Eukaryotes > Animals > Mammals > Carnivora)
Genes are placed on KEGG's reference pathway by orthology. The organism may not use every step.

Reaction sequence 1 (genes listed for only part of it):
(1) 5-Phospho-alpha-D-ribose 1-diphosphate + L-Glutamine => 5-Phosphoribosylamine. 5-Phosphoribosylamine + Diphosphate + L-Glutamate <=> L-Glutamine + 5-Phospho-alpha-D-ribose 1-diphosphate + H2O (R01072, EC 2.4.2.14). Catalysed by amidophosphoribosyltransferase: PPAT (101382993).
(2) 5-Phosphoribosylamine => 5'-Phosphoribosylglycinamide. ATP + 5-Phosphoribosylamine + Glycine <=> ADP + Orthophosphate + 5'-Phosphoribosylglycinamide (R04144, EC 6.3.4.13). Catalysed by phosphoribosylamine--glycine ligase / phosphoribosylglycinamide formyltransferase / phosphoribosylformylglycinamidine cyclo-ligase: GART (101384632).
(3) 5'-Phosphoribosylglycinamide => 5'-Phosphoribosyl-N-formylglycinamide. 10-Formyltetrahydrofolate + 5'-Phosphoribosylglycinamide <=> Tetrahydrofolate + 5'-Phosphoribosyl-N-formylglycinamide (R04325, EC 2.1.2.2). Catalysed by phosphoribosylamine--glycine ligase / phosphoribosylglycinamide formyltransferase / phosphoribosylformylglycinamidine cyclo-ligase: GART.
(4) 5'-Phosphoribosyl-N-formylglycinamide => 2-(Formamido)-N1-(5'-phosphoribosyl)acetamidine. ATP + 5'-Phosphoribosyl-N-formylglycinamide + L-Glutamine + H2O <=> ADP + Orthophosphate + 2-(Formamido)-N1-(5'-phosphoribosyl)acetamidine + L-Glutamate (R04463, EC 6.3.5.3). Catalysed by phosphoribosylformylglycinamidine synthase: PFAS (101379713).
(5) 2-(Formamido)-N1-(5'-phosphoribosyl)acetamidine => Aminoimidazole ribotide. ATP + 2-(Formamido)-N1-(5'-phosphoribosyl)acetamidine <=> ADP + Orthophosphate + Aminoimidazole ribotide (R04208, EC 6.3.3.1). Catalysed by phosphoribosylamine--glycine ligase / phosphoribosylglycinamide formyltransferase / phosphoribosylformylglycinamidine cyclo-ligase: GART.
(6) Aminoimidazole ribotide => 5-Carboxyamino-1-(5-phospho-D-ribosyl)imidazole. Reaction R07404. No gene is listed for this step.
(7) 5-Carboxyamino-1-(5-phospho-D-ribosyl)imidazole <=> 1-(5-Phospho-D-ribosyl)-5-amino-4-imidazolecarboxylate. Reaction R07405. No gene is listed for this step.
- Alternative to steps 6-7: Aminoimidazole ribotide <=> 1-(5-Phospho-D-ribosyl)-5-amino-4-imidazolecarboxylate. 1-(5-Phospho-D-ribosyl)-5-amino-4-imidazolecarboxylate <=> Aminoimidazole ribotide + CO2 (R04209, EC 4.1.1.21). Catalysed by phosphoribosylaminoimidazole carboxylase / phosphoribosylaminoimidazole-succinocarboxamide synthase: PAICS (101383279).
(8) 1-(5-Phospho-D-ribosyl)-5-amino-4-imidazolecarboxylate <=> 1-(5'-Phosphoribosyl)-5-amino-4-(N-succinocarboxamide)-imidazole. ATP + 1-(5-Phospho-D-ribosyl)-5-amino-4-imidazolecarboxylate + L-Aspartate <=> ADP + Orthophosphate + 1-(5'-Phosphoribosyl)-5-amino-4-(N-succinocarboxamide)-imidazole (R04591, EC 6.3.2.6). Catalysed by phosphoribosylaminoimidazole carboxylase / phosphoribosylaminoimidazole-succinocarboxamide synthase: PAICS.
(9) 1-(5'-Phosphoribosyl)-5-amino-4-(N-succinocarboxamide)-imidazole <=> 1-(5'-Phosphoribosyl)-5-amino-4-imidazolecarboxamide. 1-(5'-Phosphoribosyl)-5-amino-4-(N-succinocarboxamide)-imidazole <=> Fumarate + 1-(5'-Phosphoribosyl)-5-amino-4-imidazolecarboxamide (R04559, EC 4.3.2.2). Catalysed by adenylosuccinate lyase: ADSL (101366282).
(10) 1-(5'-Phosphoribosyl)-5-amino-4-imidazolecarboxamide => 1-(5'-Phosphoribosyl)-5-formamido-4-imidazolecarboxamide. 10-Formyltetrahydrofolate + 1-(5'-Phosphoribosyl)-5-amino-4-imidazolecarboxamide <=> Tetrahydrofolate + 1-(5'-Phosphoribosyl)-5-formamido-4-imidazolecarboxamide (R04560, EC 2.1.2.3). Catalysed by phosphoribosylaminoimidazolecarboxamide formyltransferase / IMP cyclohydrolase: ATIC (101364100).
(11) 1-(5'-Phosphoribosyl)-5-formamido-4-imidazolecarboxamide <=> IMP. IMP + H2O <=> 1-(5'-Phosphoribosyl)-5-formamido-4-imidazolecarboxamide (R01127, EC 3.5.4.10). Catalysed by phosphoribosylaminoimidazolecarboxamide formyltransferase / IMP cyclohydrolase: ATIC.

Reaction sequence 2:
(1) AMP => IMP. AMP + H2O <=> IMP + Ammonia (R00181, EC 3.5.4.6). Catalysed by AMP deaminase: AMPD3 (101362692), AMPD2 (101366223), AMPD1 (101363811).
(2) IMP => Inosine. IMP + H2O <=> Inosine + Orthophosphate (R01126, EC 3.1.3.5). Catalysed by 5'-nucleotidase: NT5C (101364948), 101369893, NT5M (101376055), NT5C2 (101386588), NT5C1A (101367258), NT5DC4 (101363322); 5'-nucleotidase: NT5E (101384645).
(3) From the substrate of step 1: AMP => Adenosine. AMP + H2O <=> Adenosine + Orthophosphate (R00183, EC 3.1.3.5). Catalysed by 5'-nucleotidase: NT5C, 101369893, NT5M, NT5C2, NT5C1A, NT5DC4; 5'-nucleotidase: NT5E.
(4) Adenosine => Inosine. Adenosine + H2O <=> Inosine + Ammonia (R01560, EC 3.5.4.4). Catalysed by adenosine deaminase: ADA (101380356); purine-nucleoside/S-methyl-5'-thioadenosine phosphorylase / adenosine deaminase: LACC1 (101365535); adenosine deaminase CECR1: ADA2 (101368941).
(5) Inosine <=> Hypoxanthine. Inosine + Orthophosphate <=> Hypoxanthine + alpha-D-Ribose 1-phosphate (R01863, EC 2.4.2.1). Catalysed by purine-nucleoside phosphorylase: PNP (101378018), 101368838; purine-nucleoside/S-methyl-5'-thioadenosine phosphorylase / adenosine deaminase: LACC1.
(6) Hypoxanthine => Xanthine. Hypoxanthine + NAD+ + H2O <=> Xanthine + NADH + H+ (R01768, EC 1.17.1.4). Catalysed by xanthine dehydrogenase/oxidase: XDH (101376175). Alternatively: Hypoxanthine + Oxygen + H2O <=> Xanthine + Hydrogen peroxide (R01769, EC 1.17.3.2). Catalysed by xanthine dehydrogenase/oxidase: XDH.
(7) Xanthine => Urate. Xanthine + NAD+ + H2O <=> Urate + NADH + H+ (R02103, EC 1.17.1.4). Catalysed by xanthine dehydrogenase/oxidase: XDH. Alternatively: Xanthine + H2O + Oxygen <=> Urate + Hydrogen peroxide (R02107, EC 1.17.3.2). Catalysed by xanthine dehydrogenase/oxidase: XDH.

Reaction sequence 3:
(1) IMP => N6-(1,2-Dicarboxyethyl)-AMP. GTP + IMP + L-Aspartate <=> GDP + Orthophosphate + N6-(1,2-Dicarboxyethyl)-AMP (R01135, EC 6.3.4.4). Catalysed by adenylosuccinate synthase: ADSS1 (101382388), ADSS2 (101383092).
(2) N6-(1,2-Dicarboxyethyl)-AMP => AMP. N6-(1,2-Dicarboxyethyl)-AMP <=> Fumarate + AMP (R01083, EC 4.3.2.2). Catalysed by adenylosuccinate lyase: ADSL.
(3) AMP <=> ADP. ATP + AMP <=> 2 ADP (R00127, EC 2.7.4.3). Catalysed by adenylate kinase: AK8 (101363750), AK1 (101369666), 101362994, AK4 (101365957), AK2 (101364318), AK5 (101378383), AK7 (101383934); adenylate kinase: AK6 (102314694), 101374608; adenylate/nucleoside-diphosphate kinase: AK9 (101364915). Alternatively: Nucleoside triphosphate + AMP <=> NDP + ADP (R00333, EC 2.7.4.10). Catalysed by nucleoside-triphosphate--adenylate kinase: 101381565, AK3 (101375590).
(4) ADP <=> ATP. ATP + NDP <=> ADP + Nucleoside triphosphate (R00331, EC 2.7.4.6). Catalysed by nucleoside-diphosphate kinase: NME4 (101375946), NME3 (101364508), NME6 (101370603), 105757063, 101381906, NME7 (101363445); adenylate/nucleoside-diphosphate kinase: AK9.

Reaction sequence 4:
(1) IMP => Xanthosine 5'-phosphate. IMP + NAD+ + H2O <=> Xanthosine 5'-phosphate + NADH + H+ (R01130, EC 1.1.1.205). Catalysed by IMP dehydrogenase: IMPDH1 (101362606), IMPDH2 (101378451).
(2) Xanthosine 5'-phosphate => GMP. ATP + Xanthosine 5'-phosphate + Ammonia <=> AMP + Diphosphate + GMP (R01230, EC 6.3.5.2). Catalysed by GMP synthase (glutamine-hydrolysing): GMPS (101363575). Alternatively: ATP + Xanthosine 5'-phosphate + L-Glutamine + H2O <=> AMP + Diphosphate + GMP + L-Glutamate (R01231, EC 6.3.5.2). Catalysed by GMP synthase (glutamine-hydrolysing): GMPS.
(3) GMP <=> GDP. ATP + GMP <=> ADP + GDP (R00332, EC 2.7.4.8). Catalysed by guanylate kinase: GUK1 (101378285).
(4) GDP <=> GTP. ATP + GDP <=> ADP + GTP (R00330, EC 2.7.4.6). Catalysed by nucleoside-diphosphate kinase: NME4, NME3, NME6, 105757063, 101381906, NME7; adenylate/nucleoside-diphosphate kinase: AK9.

Reaction sequence 5:
(1) GMP => Guanosine. GMP + H2O <=> Guanosine + Orthophosphate (R01227, EC 3.1.3.5). Catalysed by 5'-nucleotidase: NT5C, 101369893, NT5M, NT5C2, NT5C1A, NT5DC4; 5'-nucleotidase: NT5E.
(2) Guanosine <=> Guanine. Guanosine + Orthophosphate <=> Guanine + alpha-D-Ribose 1-phosphate (R02147, EC 2.4.2.1). Catalysed by purine-nucleoside phosphorylase: PNP, 101368838; purine-nucleoside/S-methyl-5'-thioadenosine phosphorylase / adenosine deaminase: LACC1.
(3) Guanine => Xanthine. Guanine + H2O <=> Xanthine + Ammonia (R01676, EC 3.5.4.3). Catalysed by guanine deaminase: GDA (101377754).
(4) Xanthine => Urate. Reaction R02103 (XDH), as in step 7 of reaction sequence 2. Alternatively: Reaction R02107 (XDH), as in step 7 of reaction sequence 2.

Reaction sequence 6:
(1) ADP => dADP. dADP + Thioredoxin disulfide + H2O <=> Thioredoxin + ADP (R02017, EC 1.17.4.1). Catalysed by ribonucleoside-diphosphate reductase subunit M1: RRM1 (101383805); ribonucleoside-diphosphate reductase subunit M2: RRM2 (101376333), 101386612, 101386058, RRM2B (101382329).
(2) dADP <=> dATP. ATP + dADP <=> ADP + dATP (R01137, EC 2.7.4.6). Catalysed by nucleoside-diphosphate kinase: NME4, NME3, NME6, 105757063, 101381906, NME7; adenylate/nucleoside-diphosphate kinase: AK9.
(3) New starting compound: GDP => dGDP. dGDP + Thioredoxin disulfide + H2O <=> GDP + Thioredoxin (R02019, EC 1.17.4.1). Catalysed by ribonucleoside-diphosphate reductase subunit M1: RRM1; ribonucleoside-diphosphate reductase subunit M2: RRM2, 101386612, 101386058, RRM2B.
(4) dGDP <=> dGTP. ATP + dGDP <=> ADP + dGTP (R01857, EC 2.7.4.6). Catalysed by nucleoside-diphosphate kinase: NME4, NME3, NME6, 105757063, 101381906, NME7; adenylate/nucleoside-diphosphate kinase: AK9.
(5) New starting compound: CDP => dCDP. dCDP + Thioredoxin disulfide + H2O <=> Thioredoxin + CDP (R02024, EC 1.17.4.1). Catalysed by ribonucleoside-diphosphate reductase subunit M1: RRM1; ribonucleoside-diphosphate reductase subunit M2: RRM2, 101386612, 101386058, RRM2B.
(6) dCDP => dCTP. ATP + dCDP <=> ADP + dCTP (R02326, EC 2.7.4.6). Catalysed by nucleoside-diphosphate kinase: NME4, NME3, NME6, 105757063, 101381906, NME7; adenylate/nucleoside-diphosphate kinase: AK9.
(7) New starting compound: UDP => dUDP. dUDP + Thioredoxin disulfide + H2O <=> Thioredoxin + UDP (R02018, EC 1.17.4.1). Catalysed by ribonucleoside-diphosphate reductase subunit M1: RRM1; ribonucleoside-diphosphate reductase subunit M2: RRM2, 101386612, 101386058, RRM2B.
(8) dUDP => dUTP. ATP + dUDP <=> ADP + dUTP (R02331, EC 2.7.4.6). Catalysed by nucleoside-diphosphate kinase: NME4, NME3, NME6, 105757063, 101381906, NME7; adenylate/nucleoside-diphosphate kinase: AK9.

Reaction sequence 7 (genes listed for only part of it):
(1) Xanthine => Urate. Reaction R02103 (XDH), as in step 7 of reaction sequence 2. Alternatively: Reaction R02107 (XDH), as in step 7 of reaction sequence 2.
(2) Urate => 5-Hydroxyisourate. Urate + Oxygen + H2O <=> 5-Hydroxyisourate + Hydrogen peroxide (R02106, EC 1.7.3.3). Catalysed by urate oxidase: 101366343.
(3) 5-Hydroxyisourate => 5-Hydroxy-2-oxo-4-ureido-2,5-dihydro-1H-imidazole-5-carboxylate. 5-Hydroxyisourate + H2O <=> 5-Hydroxy-2-oxo-4-ureido-2,5-dihydro-1H-imidazole-5-carboxylate (R06601, EC 3.5.2.17). Catalysed by 5-hydroxyisourate hydrolase: 101373190.
(4) 5-Hydroxy-2-oxo-4-ureido-2,5-dihydro-1H-imidazole-5-carboxylate => (S)-Allantoin. 5-Hydroxy-2-oxo-4-ureido-2,5-dihydro-1H-imidazole-5-carboxylate <=> (S)-Allantoin + CO2 (R06604, EC 4.1.1.97). Catalysed by 2-oxo-4-hydroxy-4-carboxy-5-ureidoimidazoline decarboxylase: URAD (101382684).
(5) (S)-Allantoin <=> Allantoate. Reaction R02425. No gene is listed for this step.
(6) Allantoate <=> Urea. Allantoate + H2O <=> (S)-Ureidoglycolate + Urea (R02422, EC 3.5.3.4). Catalysed by allantoicase: ALLC (101382817).

Further reactions:
- D-Ribose 5-phosphate => 5-Phospho-alpha-D-ribose 1-diphosphate. ATP + D-Ribose 5-phosphate <=> AMP + 5-Phospho-alpha-D-ribose 1-diphosphate (R01049, EC 2.7.6.1). Catalysed by ribose-phosphate pyrophosphokinase: PRPS1 (101368785), 101374406, PRPS2 (101370637).
- 1-(5'-Phosphoribosyl)-5-amino-4-imidazolecarboxamide <=> 5-Amino-4-imidazolecarboxyamide. 1-(5'-Phosphoribosyl)-5-amino-4-imidazolecarboxamide + Diphosphate <=> 5-Amino-4-imidazolecarboxyamide + 5-Phospho-alpha-D-ribose 1-diphosphate (R04378, EC 2.4.2.7). Catalysed by adenine phosphoribosyltransferase: APRT (101366141).
- Hypoxanthine => IMP. IMP + Diphosphate <=> Hypoxanthine + 5-Phospho-alpha-D-ribose 1-diphosphate (R01132, EC 2.4.2.8). Catalysed by hypoxanthine phosphoribosyltransferase: HPRT1 (101362831).
- Adenine <=> Deoxyadenosine. Deoxyadenosine + Orthophosphate <=> Adenine + 2-Deoxy-D-ribose 1-phosphate (R02557, EC 2.4.2.1). Catalysed by purine-nucleoside phosphorylase: PNP, 101368838.
- Deoxyadenosine => dAMP. ATP + Deoxyadenosine <=> ADP + dAMP (R02089, EC 2.7.1.76). Catalysed by deoxycitidine/deoxyadenosine/deoxyguanosine kinase: DCK (101384844).
- dAMP <=> dADP. ATP + dAMP <=> ADP + dADP (R01547, EC 2.7.4.3). Catalysed by adenylate kinase: AK8, AK1, 101362994, AK4, AK2, AK5, AK7; adenylate kinase: AK6, 101374608; adenylate/nucleoside-diphosphate kinase: AK9.
- dAMP <=> Deoxyadenosine. dAMP + H2O <=> Deoxyadenosine + Orthophosphate (R02088, EC 3.1.3.5, 3.1.3.89). Catalysed by 5'-nucleotidase: NT5C, 101369893, NT5M, NT5C2, NT5C1A, NT5DC4; 5'-deoxynucleotidase: HDDC2 (101375861); 5'-nucleotidase: NT5E.
- Deoxyadenosine => Deoxyinosine. Deoxyadenosine + H2O <=> Deoxyinosine + Ammonia (R02556, EC 3.5.4.4). Catalysed by adenosine deaminase: ADA; adenosine deaminase CECR1: ADA2.
- Deoxyinosine <=> Hypoxanthine. Deoxyinosine + Orthophosphate <=> Hypoxanthine + 2-Deoxy-D-ribose 1-phosphate (R02748, EC 2.4.2.1). Catalysed by purine-nucleoside phosphorylase: PNP, 101368838.
- Adenine => 8-Hydroxyadenine. Adenine + NAD+ + H2O <=> 8-Hydroxyadenine + NADH + H+ (R12987, EC 1.17.1.4). Catalysed by xanthine dehydrogenase/oxidase: XDH.
- 8-Hydroxyadenine => 2,8-Dihydroxyadenine. 8-Hydroxyadenine + NAD+ + H2O <=> 2,8-Dihydroxyadenine + NADH + H+ (R12988, EC 1.17.1.4). Catalysed by xanthine dehydrogenase/oxidase: XDH.
- 8-Hydroxyadenine => 2,8-Dihydroxyadenine. 8-Hydroxyadenine + H2O + Oxygen <=> 2,8-Dihydroxyadenine + Hydrogen peroxide (R12990, EC 1.17.3.2). Catalysed by xanthine dehydrogenase/oxidase: XDH.
- Adenine => 8-Hydroxyadenine. Adenine + H2O + Oxygen <=> 8-Hydroxyadenine + Hydrogen peroxide (R12989, EC 1.17.3.2). Catalysed by xanthine dehydrogenase/oxidase: XDH.
- AMP <=> Adenine. AMP + Diphosphate <=> Adenine + 5-Phospho-alpha-D-ribose 1-diphosphate (R00190, EC 2.4.2.7). Catalysed by adenine phosphoribosyltransferase: APRT.
- Adenosine <=> AMP. ATP + Adenosine <=> ADP + AMP (R00185, EC 2.7.1.20). Catalysed by adenosine kinase: ADK (101371121).
- Adenosine <=> Adenine. Adenosine + Orthophosphate <=> Adenine + alpha-D-Ribose 1-phosphate (R01561, EC 2.4.2.1). Catalysed by purine-nucleoside phosphorylase: PNP, 101368838; purine-nucleoside/S-methyl-5'-thioadenosine phosphorylase / adenosine deaminase: LACC1.
- Xanthine => Xanthosine 5'-phosphate. Xanthosine 5'-phosphate + Diphosphate <=> Xanthine + 5-Phospho-alpha-D-ribose 1-diphosphate (R02142, EC 2.4.2.8). Catalysed by hypoxanthine phosphoribosyltransferase: HPRT1.
- Xanthosine 5'-phosphate => Xanthosine. Xanthosine 5'-phosphate + H2O <=> Xanthosine + Orthophosphate (R02719, EC 3.1.3.5). Catalysed by 5'-nucleotidase: NT5C, 101369893, NT5M, NT5C2, NT5C1A, NT5DC4; 5'-nucleotidase: NT5E.
- Xanthosine <=> Xanthine. Xanthosine + Orthophosphate <=> Xanthine + alpha-D-Ribose 1-phosphate (R02297, EC 2.4.2.1). Catalysed by purine-nucleoside phosphorylase: PNP, 101368838.
- ADP => AMP. ADP + H2O <=> AMP + Orthophosphate (R00122, EC 3.6.1.5). Catalysed by apyrase: ENTPD8 (101377757), ENTPD1 (101362305), ENTPD3 (101366828).
- P1,P4-Bis(5'-adenosyl)tetraphosphate => ATP. P1,P4-Bis(5'-adenosyl)tetraphosphate + H2O <=> ATP + AMP (R00184, EC 3.6.1.17). Catalysed by bis(5'-nucleosidyl)-tetraphosphatase: NUDT2 (101367590).
- ATP => ADP. ATP + H2O <=> ADP + Orthophosphate (R00086, EC 3.6.1.15, 3.6.1.5, 3.6.1.-). Catalysed by adenosinetriphosphatase: ENTPD2 (101374840); apyrase: ENTPD8, ENTPD1, ENTPD3; nucleoside-triphosphatase: NTPCR (101366225).
- ATP => AMP. ATP + H2O <=> AMP + Diphosphate (R00087, EC 3.6.1.9). Catalysed by ectonucleotide pyrophosphatase/phosphodiesterase family member 1/3: ENPP3 (101371985), ENPP1 (101372283).
- ATP => 3',5'-Cyclic AMP. ATP <=> 3',5'-Cyclic AMP + Diphosphate (R00089, EC 4.6.1.1). Catalysed by adenylate cyclase 1: ADCY1 (101379158); adenylate cyclase 2: ADCY2 (101365382); adenylate cyclase 3: ADCY3 (101368682); adenylate cyclase 4: ADCY4 (101374313); adenylate cyclase 5: ADCY5 (101380824); adenylate cyclase 6: ADCY6 (101373816); adenylate cyclase 7: ADCY7 (101377421); adenylate cyclase 8: ADCY8 (101370350); adenylate cyclase 9: ADCY9 (101364108); adenylate cyclase 10: 101363792, ADCY10 (101379936).
- 3',5'-Cyclic AMP => AMP. 3',5'-Cyclic AMP + H2O <=> AMP (R00191, EC 3.1.4.17, 3.1.4.53). Catalysed by cAMP-specific phosphodiesterase 4: PDE4D (101383319), PDE4C (101372982), PDE4B (101367993), PDE4A (101367053); cGMP-inhibited 3',5'-cyclic phosphodiesterase B: PDE3B (101371957); dual 3',5'-cyclic-AMP and -GMP phosphodiesterase 11: PDE11A (101386595); calcium/calmodulin-dependent 3',5'-cyclic nucleotide phosphodiesterase: PDE1A (101365244), PDE1B (101380225), PDE1C (101363002); cGMP-dependent 3',5'-cyclic phosphodiesterase: PDE2A (101368284); high affinity cAMP-specific 3',5'-cyclic phosphodiesterase 7: PDE7A (101367755), PDE7B (101382648); high affinity cAMP-specific and IBMX-insensitive 3',5'-cyclic phosphodiesterase 8: PDE8A (101367637), PDE8B (101377436); cAMP and cAMP-inhibited cGMP 3',5'-cyclic phosphodiesterase 10: PDE10A (101372969); cGMP-inhibited 3',5'-cyclic phosphodiesterase A: 105757534, PDE3A (101384884).
- GMP => IMP. IMP + Ammonia + NADP+ <=> GMP + NADPH + H+ (R01134, EC 1.7.1.7). Catalysed by GMP reductase: GMPR2 (101376334), GMPR (101373455).
- Guanine => GMP. GMP + Diphosphate <=> Guanine + 5-Phospho-alpha-D-ribose 1-diphosphate (R01229, EC 2.4.2.8). Catalysed by hypoxanthine phosphoribosyltransferase: HPRT1.
- GDP => GMP. GDP + H2O <=> GMP + Orthophosphate (R00328, EC 3.6.1.5, 3.6.1.6). Catalysed by apyrase: ENTPD8, ENTPD1, ENTPD3; ectonucleoside triphosphate diphosphohydrolase 5/6: ENTPD6 (101363791), ENTPD5 (101374973); ectonucleoside triphosphate diphosphohydrolase 4: ENTPD4 (101363814).
- dGTP => dGMP. dGTP + H2O <=> dGMP + Diphosphate (R01855, EC 3.6.1.-). Catalysed by XTP/dITP diphosphohydrolase: ITPA (101363614).
- dGMP <=> Deoxyguanosine. dGMP + H2O <=> Deoxyguanosine + Orthophosphate (R01968, EC 3.1.3.5, 3.1.3.89). Catalysed by 5'-nucleotidase: NT5C, 101369893, NT5M, NT5C2, NT5C1A, NT5DC4; 5'-deoxynucleotidase: HDDC2; 5'-nucleotidase: NT5E.
- Deoxyguanosine <=> dGMP. ATP + Deoxyguanosine <=> ADP + dGMP (R01967, EC 2.7.1.113). Catalysed by deoxycitidine/deoxyadenosine/deoxyguanosine kinase: DCK; deoxyguanosine kinase: DGUOK (101374002).
- dGMP <=> dGDP. ATP + dGMP <=> ADP + dGDP (R02090, EC 2.7.4.8). Catalysed by guanylate kinase: GUK1.
- N6-Succino-2-amino-2'-deoxyadenylate => dZMP. N6-Succino-2-amino-2'-deoxyadenylate <=> dZMP + Fumarate (R12851, EC 4.3.2.2). Catalysed by adenylosuccinate lyase: ADSL.
- dZMP => dZDP. dZMP + ATP <=> dZDP + ADP (R12852, EC 2.7.4.8). Catalysed by guanylate kinase: GUK1.
- dZDP => dZTP. dZDP + ATP <=> dZTP + ADP (R12853, EC 2.7.4.6). Catalysed by nucleoside-diphosphate kinase: NME4, NME3, NME6, 105757063, 101381906, NME7.
- Deoxyguanosine <=> Guanine. Deoxyguanosine + Orthophosphate <=> Guanine + 2-Deoxy-D-ribose 1-phosphate (R01969, EC 2.4.2.1). Catalysed by purine-nucleoside phosphorylase: PNP, 101368838.
- GTP => GDP. GTP + H2O <=> GDP + Orthophosphate (R00335, EC 3.6.1.5). Catalysed by apyrase: ENTPD8, ENTPD1, ENTPD3.
- GTP => GMP. GTP + H2O <=> GMP + Diphosphate (R00426, EC 3.6.1.9). Catalysed by ectonucleotide pyrophosphatase/phosphodiesterase family member 1/3: ENPP3, ENPP1.
- Guanosine 3'-diphosphate 5'-triphosphate <=> Guanosine 3',5'-bis(diphosphate). Guanosine 3'-diphosphate 5'-triphosphate + H2O <=> Guanosine 3',5'-bis(diphosphate) + Orthophosphate (R03409, EC 3.6.1.11). Catalysed by exopolyphosphatase: PRUNE1 (101373652).
- Guanosine 3',5'-bis(diphosphate) <=> GDP. Guanosine 3',5'-bis(diphosphate) + H2O <=> GDP + Diphosphate (R00336, EC 3.1.7.2). Catalysed by guanosine-3',5'-bis(diphosphate) 3'-pyrophosphohydrolase: HDDC3 (101372169).
- GTP => 3',5'-Cyclic GMP. GTP <=> 3',5'-Cyclic GMP + Diphosphate (R00434, EC 4.6.1.1, 4.6.1.2). Catalysed by adenylate cyclase 1: ADCY1; adenylate cyclase 2: ADCY2; adenylate cyclase 3: ADCY3; adenylate cyclase 4: ADCY4; adenylate cyclase 5: ADCY5; adenylate cyclase 6: ADCY6; adenylate cyclase 7: ADCY7; adenylate cyclase 8: ADCY8; adenylate cyclase 9: ADCY9; adenylate cyclase 10: 101363792, ADCY10; guanylate cyclase soluble subunit alpha: GUCY1A2 (101369879), GUCY1A1 (101381618); guanylate cyclase soluble subunit beta: 101365290, GUCY1B1 (101380641); heat-stable enterotoxin receptor: GUCY2C (101382463); guanylate cyclase 2D/E: 101377149, GUCY2D (101383563); guanylate cyclase 2F: GUCY2F (101371476); atrial natriuretic peptide receptor 1: NPR1 (101384059); atrial natriuretic peptide receptor 2: NPR2 (101385033); guanylate cyclase 2G: 101367891.
- 3',5'-Cyclic GMP => GMP. 3',5'-Cyclic GMP + H2O <=> GMP (R01234, EC 3.1.4.17, 3.1.4.35). Catalysed by rod cGMP-specific 3',5'-cyclic phosphodiesterase subunit alpha: PDE6A (101373355); cGMP-inhibited 3',5'-cyclic phosphodiesterase B: PDE3B; dual 3',5'-cyclic-AMP and -GMP phosphodiesterase 11: PDE11A; calcium/calmodulin-dependent 3',5'-cyclic nucleotide phosphodiesterase: PDE1A, PDE1B, PDE1C; rod cGMP-specific 3',5'-cyclic phosphodiesterase subunit beta: PDE6B (101362711); cone cGMP-specific 3',5'-cyclic phosphodiesterase subunit alpha': PDE6C (101370460); retinal rod rhodopsin-sensitive cGMP 3',5'-cyclic phosphodiesterase subunit delta: PDE6D (101372354); retinal rod rhodopsin-sensitive cGMP 3',5'-cyclic phosphodiesterase subunit gamma: PDE6G (101381575); retinal cone rhodopsin-sensitive cGMP 3',5'-cyclic phosphodiesterase subunit gamma: PDE6H (101379642); high affinity cGMP-specific 3',5'-cyclic phosphodiesterase 9: PDE9A (101362758); cGMP-specific 3',5'-cyclic phosphodiesterase: PDE5A (101366296); cGMP-dependent 3',5'-cyclic phosphodiesterase: PDE2A; cAMP and cAMP-inhibited cGMP 3',5'-cyclic phosphodiesterase 10: PDE10A; cGMP-inhibited 3',5'-cyclic phosphodiesterase A: 105757534, PDE3A.
- GTP => P1,P4-Bis(5'-guanosyl) tetraphosphate. P1,P4-Bis(5'-guanosyl) tetraphosphate + H2O <=> GTP + GMP (R01232, EC 3.6.1.17). Catalysed by bis(5'-nucleosidyl)-tetraphosphatase: NUDT2.
- P1,P3-Bis(5'-adenosyl) triphosphate => ADP. P1,P3-Bis(5'-adenosyl) triphosphate + H2O <=> ADP + AMP (R00187, EC 3.6.1.29). Catalysed by bis(5'-adenosyl)-triphosphatase: FHIT (105758078); ectonucleotide pyrophosphatase/phosphodiesterase family member 4: ENPP4 (101374240).
- ITP => IDP. ITP + H2O <=> IDP + Orthophosphate (R00719, EC 3.6.1.5). Catalysed by apyrase: ENTPD8, ENTPD1, ENTPD3.
- IDP <=> ITP. ATP + IDP <=> ADP + ITP (R00722, EC 2.7.4.6). Catalysed by nucleoside-diphosphate kinase: NME4, NME3, NME6, 105757063, 101381906, NME7; adenylate/nucleoside-diphosphate kinase: AK9.
- ITP => IMP. ITP + H2O <=> IMP + Diphosphate (R00720, EC 3.6.1.66). Catalysed by XTP/dITP diphosphohydrolase: ITPA.
- IDP => IMP. IDP + H2O <=> IMP + Orthophosphate (R00961, EC 3.6.1.5, 3.6.1.6, 3.6.1.64). Catalysed by apyrase: ENTPD8, ENTPD1, ENTPD3; ectonucleoside triphosphate diphosphohydrolase 5/6: ENTPD6, ENTPD5; ectonucleoside triphosphate diphosphohydrolase 4: ENTPD4; U8 snoRNA-decapping enzyme: NUDT16 (101364270).
- ADP-ribose => D-Ribose 5-phosphate. ADP-ribose + H2O <=> AMP + D-Ribose 5-phosphate (R01054, EC 3.6.1.13, 3.6.1.53). Catalysed by manganese-dependent ADP-ribose/CDP-alcohol diphosphatase: ADPRM (101374847); ADP-ribose diphosphatase / 8-oxo-dGDP phosphatase / ADP-D-ribose pyrophosphorylase: NUDT5 (101364423); ADP-ribose diphosphatase: NUDT9 (101363943), 101364660.
- alpha-D-Ribose 1-phosphate <=> D-Ribose 5-phosphate (R01057, EC 5.4.2.2, 5.4.2.7). Catalysed by phosphoglucomutase: PGM1 (101379971); phosphoglucomutase / phosphopentomutase: PGM2 (101367815).
- P1,P4-Bis(5'-xanthosyl) tetraphosphate => XTP. P1,P4-Bis(5'-xanthosyl) tetraphosphate + H2O <=> XTP + Xanthosine 5'-phosphate (R02805, EC 3.6.1.17). Catalysed by bis(5'-nucleosidyl)-tetraphosphatase: NUDT2.
- XTP => Xanthosine 5'-phosphate. XTP + H2O <=> Xanthosine 5'-phosphate + Diphosphate (R02720, EC 3.6.1.66). Catalysed by XTP/dITP diphosphohydrolase: ITPA.
- dIDP <=> dITP. ATP + dIDP <=> ADP + dITP (R03530, EC 2.7.4.6). Catalysed by nucleoside-diphosphate kinase: NME4, NME3, NME6, 105757063, 101381906, NME7; adenylate/nucleoside-diphosphate kinase: AK9.
- dITP => 2'-Deoxyinosine 5'-phosphate. dITP + H2O <=> 2'-Deoxyinosine 5'-phosphate + Diphosphate (R03531, EC 3.6.1.66). Catalysed by XTP/dITP diphosphohydrolase: ITPA.
- dIDP => 2'-Deoxyinosine 5'-phosphate. dIDP + H2O <=> 2'-Deoxyinosine 5'-phosphate + Orthophosphate (R10235, EC 3.6.1.64). Catalysed by U8 snoRNA-decapping enzyme: NUDT16.
- Sulfate => Adenylyl sulfate. ATP + Sulfate <=> Diphosphate + Adenylyl sulfate (R00529, EC 2.7.7.4). Catalysed by 3'-phosphoadenosine 5'-phosphosulfate synthase: PAPSS1 (101370935), PAPSS2 (101370734).
- Adenylyl sulfate => 3'-Phosphoadenylyl sulfate. ATP + Adenylyl sulfate <=> ADP + 3'-Phosphoadenylyl sulfate (R00509, EC 2.7.1.25). Catalysed by 3'-phosphoadenosine 5'-phosphosulfate synthase: PAPSS1, PAPSS2.

Compounds on the reference map, across all species:
ATP; ADP; CO2; Ammonia; AMP; GDP; Glycine; DNA; GTP; RNA; Glyoxylate; 3'-Phosphoadenylyl sulfate; Adenosine 3',5'-bisphosphate; Sulfate; L-Glutamine; ITP; Urea; IDP; D-Ribose 5-phosphate; 5-Phospho-alpha-D-ribose 1-diphosphate; IMP; dATP; GMP; Adenine; Carbamoyl phosphate; dADP; Oxalate; Adenosine; Adenylyl sulfate; Guanine; Hypoxanthine; dGTP; HCO3-; Inosine; ADP-ribose; Deoxyguanosine; dAMP; dGDP; dGMP; Urate; Xanthine; Guanosine; Allantoate; Deoxyadenosine; 3',5'-Cyclic AMP; (S)-Ureidoglycolate; alpha-D-Ribose 1-phosphate; Xanthosine 5'-phosphate; XTP; Oxalureate; 3',5'-Cyclic GMP; Guanosine 3',5'-bis(diphosphate); P1,P4-Bis(5'-adenosyl)tetraphosphate; P1,P4-Bis(5'-guanosyl) tetraphosphate; dIDP; dITP; 3'-AMP; Oxamate; Xanthosine; (S)-Ureidoglycine; (R)(-)-Allantoin; (S)-Allantoin; 2',3'-Cyclic AMP; N-Formiminoglycine; 5-Phosphoribosylamine; Aminoimidazole ribotide; Adenosine tetraphosphate; Inosine 5'-tetraphosphate; N6-(1,2-Dicarboxyethyl)-AMP; 5'-Phosphoribosylglycinamide; 5-Amino-4-imidazolecarboxyamide; 5'-Phosphoribosyl-N-formylglycinamide; P1,P4-Bis(5'-xanthosyl) tetraphosphate; Guanosine 3'-diphosphate 5'-triphosphate; 2-(Formamido)-N1-(5'-phosphoribosyl)acetamidine; 1-(5'-Phosphoribosyl)-5-amino-4-imidazolecarboxamide; 1-(5'-Phosphoribosyl)-5-formamido-4-imidazolecarboxamide; 1-(5-Phospho-D-ribosyl)-5-amino-4-imidazolecarboxylate; 1-(5'-Phosphoribosyl)-5-amino-4-(N-succinocarboxamide)-imidazole; 5-Aminoimidazole; Deoxyinosine; Urate-3-ribonucleoside; 5-Ureido-4-imidazole carboxylate; 5-Amino-4-imidazole carboxylate; Acetyl adenylate; Guanosine 3'-phosphate; 2',3'-Cyclic GMP; Imidazolone; 2'-Deoxyinosine 5'-phosphate; P1,P3-Bis(5'-adenosyl) triphosphate; 5'-Benzoylphosphoadenosine; 5'-Butyrylphosphoinosine; 5-Hydroxyisourate; 5-Hydroxy-2-oxo-4-ureido-2,5-dihydro-1H-imidazole-5-carboxylate; 5-Carboxyamino-1-(5-phospho-D-ribosyl)imidazole; N6-Succino-2-amino-2'-deoxyadenylate; dZMP; dZDP; dZTP; 8-Hydroxyadenine; 2,8-Dihydroxyadenine

The pathway described above: Purine metabolism - Odobenus rosmarus divergens (Pacific walrus)
KEGG pathway oro00230
Class: Metabolism > Nucleotide metabolism

Modules complete in this genome:
- De novo purine biosynthesis, PRPP + glutamine => IMP (M00048)
- Adenine ribonucleotide biosynthesis, IMP => ADP,ATP (M00049)
- Guanine ribonucleotide biosynthesis, IMP => GDP,GTP (M00050)
- Deoxyribonucleotide biosynthesis, ADP/GDP/CDP/UDP => dATP/dGTP/dCTP/dUTP (M00053)
- PRPP biosynthesis, ribose-5P => PRPP (M00005)
- Guanine ribonucleotide degradation, GMP => Urate (M00959)
- Adenine ribonucleotide degradation, AMP => Urate (M00958)

Related pathways:
- Pentose phosphate pathway; Arginine biosynthesis; Alanine, aspartate and glutamate metabolism; Glycine, serine and threonine metabolism; Histidine metabolism; Glyoxylate and dicarboxylate metabolism; Thiamine metabolism; Riboflavin metabolism; Folate biosynthesis
